Organism: Calamus simplicifolius
Source: MapMan bin assignment (PLAZA 5.0)

Genes assigned to this bin (27):
CALSI_Maker00039055, CALSI_Maker00039360, CALSI_Maker00013305, CALSI_Maker00018751, CALSI_Maker00043127, CALSI_Maker00027476, CALSI_Maker00016340, CALSI_Maker00042338, CALSI_Maker00036912, CALSI_Maker00019365, CALSI_Maker00031682, CALSI_Maker00017630, CALSI_Maker00030133, CALSI_Maker00010765, CALSI_Maker00049889, CALSI_Maker00022251, CALSI_Maker00023775, CALSI_Maker00034306, CALSI_Maker00003549, CALSI_Maker00010773, CALSI_Maker00003824, CALSI_Maker00049228, CALSI_Maker00019566, CALSI_Maker00045805, CALSI_Maker00034638,
CALSI_Maker00016448, CALSI_Maker00023228

MapMan bin: Protein modification > phosphorylation > TKL protein kinase superfamily > protein kinase (LRR-XI)
Identifier: 18.4.1.11
Parent bin: Protein modification > phosphorylation > TKL protein kinase superfamily
